L-tryptophan biosynthesis in Pedobacter kyungheensis

Class: Amino-acid biosynthesis. Proteins placed by automatic annotation (unreviewed entries).

Sub-pathway: L-tryptophan from chorismate
Step 3 of 5: phosphoribosylanthranilate isomerase (EC 5.3.1.24). Genes: trpF (OC25_23270, A0A0C1FGY5)
  N-(5-phospho-beta-D-ribosyl)anthranilate = 1-(2-carboxyphenylamino)-1-deoxy-D-ribulose 5-phosphate [RHEA:21540]
Step 4 of 5: indole-3-glycerol-phosphate synthase (EC 4.1.1.48). Genes: trpC (OC25_14440, A0A0C1FND4)
  1-(2-carboxyphenylamino)-1-deoxy-D-ribulose 5-phosphate + H(+) = (1S,2R)-1-C-(indol-3-yl)glycerol 3-phosphate + CO2 + H2O [RHEA:23476]
Step 5 of 5: tryptophan synthase (EC 4.2.1.20). Genes: trpA (OC25_23260, A0A0C1D2G3), trpB (OC25_23265, A0A0C1FDC8)
  (1S,2R)-1-C-(indol-3-yl)glycerol 3-phosphate + L-serine = D-glyceraldehyde 3-phosphate + L-tryptophan + H2O [RHEA:10532]
